S-adenosyl-L-methionine biosynthesis in Sphaerotilus hippei

Class: Amino-acid biosynthesis. Proteins placed by automatic annotation (unreviewed entries).

Sub-pathway: S-adenosyl-L-methionine from L-methionine
Step 1 of 1: methionine adenosyltransferase (EC 2.5.1.6). Genes: metK (C7444_10130, A0A318H673)
  L-methionine + ATP + H2O = S-adenosyl-L-methionine + phosphate + diphosphate [RHEA:21080]
